Organism: Rattus norvegicus (translated from human by orthology)
Evidence: text mining, prediction, high-throughput screens or automatic expansion of pathway diagrams; not curated as such by hand

Text-mined or predicted regulation:
1. Transcription factors without a cited paper, each regulates transcription of [this gene product]: A0A8I5ZMQ8, Ets1, Hnf4a, Tfap2c, Zfp263 [PAZAR, DoRothEA confidence D]; Sp2 [ENCODE-proximal]

Target: A6KN85
Identifier: A6KN85